A KEGG organism pathway
Organism: Veillonella atypica (Prokaryotes > Bacteria > other Bacillota > Veillonella)
Derived from the reference map by orthology, which does not show that the pathway is active here.

Reaction sequence 1
1) 5-Phospho-alpha-D-ribose 1-diphosphate <=> 1-(5-Phospho-D-ribosyl)-ATP. 1-(5-Phospho-D-ribosyl)-ATP + Diphosphate <=> ATP + 5-Phospho-alpha-D-ribose 1-diphosphate (R01071, EC 2.4.2.17). Catalysed by ATP phosphoribosyltransferase: B7L28_01250.
2) 1-(5-Phospho-D-ribosyl)-ATP => Phosphoribosyl-AMP. 1-(5-Phospho-D-ribosyl)-ATP + H2O <=> Phosphoribosyl-AMP + Diphosphate (R04035, EC 3.6.1.31). Catalysed by phosphoribosyl-ATP pyrophosphohydrolase: B7L28_01280.
3) Phosphoribosyl-AMP => 5-(5-Phospho-D-ribosylaminoformimino)-1-(5-phosphoribosyl)-imidazole-4-carboxamide. Phosphoribosyl-AMP + H2O <=> 5-(5-Phospho-D-ribosylaminoformimino)-1-(5-phosphoribosyl)-imidazole-4-carboxamide (R04037, EC 3.5.4.19). Catalysed by phosphoribosyl-AMP cyclohydrolase: B7L28_01275.
4) 5-(5-Phospho-D-ribosylaminoformimino)-1-(5-phosphoribosyl)-imidazole-4-carboxamide <=> N-(5'-Phospho-D-1'-ribulosylformimino)-5-amino-1-(5''-phospho-D-ribosyl)-4-imidazolecarboxamide (R04640, EC 5.3.1.16). Catalysed by phosphoribosylformimino-5-aminoimidazole carboxamide ribotide isomerase: B7L28_01265.
5) N-(5'-Phospho-D-1'-ribulosylformimino)-5-amino-1-(5''-phospho-D-ribosyl)-4-imidazolecarboxamide => D-erythro-1-(Imidazol-4-yl)glycerol 3-phosphate. N-(5'-Phospho-D-1'-ribulosylformimino)-5-amino-1-(5''-phospho-D-ribosyl)-4-imidazolecarboxamide + L-Glutamine <=> D-erythro-1-(Imidazol-4-yl)glycerol 3-phosphate + 1-(5'-Phosphoribosyl)-5-amino-4-imidazolecarboxamide + L-Glutamate (R04558, EC 4.3.2.10). Catalysed by imidazole glycerol-phosphate synthase subunit HisF: B7L28_01270; imidazole glycerol-phosphate synthase subunit HisH: B7L28_01290.
6) D-erythro-1-(Imidazol-4-yl)glycerol 3-phosphate => 3-(Imidazol-4-yl)-2-oxopropyl phosphate. D-erythro-1-(Imidazol-4-yl)glycerol 3-phosphate <=> 3-(Imidazol-4-yl)-2-oxopropyl phosphate + H2O (R03457, EC 4.2.1.19). Catalysed by imidazoleglycerol-phosphate dehydratase: hisB (B7L28_01260).
7) 3-(Imidazol-4-yl)-2-oxopropyl phosphate <=> L-Histidinol phosphate. L-Histidinol phosphate + 2-Oxoglutarate <=> 3-(Imidazol-4-yl)-2-oxopropyl phosphate + L-Glutamate (R03243, EC 2.6.1.9). Catalysed by histidinol-phosphate aminotransferase: B7L28_01285.
8) L-Histidinol phosphate => L-Histidinol. L-Histidinol phosphate + H2O <=> L-Histidinol + Orthophosphate (R03013, EC 3.1.3.15). Catalysed by histidinol-phosphatase (PHP family): B7L28_01245.
9) L-Histidinol => L-Histidinal. L-Histidinol + NAD+ <=> L-Histidinal + NADH + H+ (R03012, EC 1.1.1.23). Catalysed by histidinol dehydrogenase: B7L28_01255.
10) L-Histidinal => L-Histidine. L-Histidinal + H2O + NAD+ <=> L-Histidine + NADH + H+ (R01163, EC 1.1.1.23). Catalysed by histidinol dehydrogenase: B7L28_01255.

Further reactions
Imidazole-4-acetaldehyde => Imidazole-4-acetate. Imidazole-4-acetaldehyde + NAD+ + H2O <=> Imidazole-4-acetate + NADH + H+ (R04065, EC 1.2.1.3). Catalysed by aldehyde dehydrogenase (NAD+): B7L28_07005.

The pathway described above: Histidine metabolism - Veillonella atypica
KEGG pathway vat00340
Class: Metabolism > Amino acid metabolism

Modules complete in this genome
Histidine biosynthesis, PRPP => histidine (M00026)
